A KEGG organism pathway
Organism: Bucephala clangula (common goldeneye) (Eukaryotes > Animals > Birds > Anseriformes)
The steps and any description are KEGG's general ones. This genome's genes are matched to them by orthology.
Only part of this genome's gene assignments is listed here.

Reactions:
  (Xyl)1 (Ser)1 => (Gal)1 (Xyl)1 (Ser)1. UDP-D-galactose + G00154 <=> UDP + G00155 (R05926, EC 2.4.1.133). Catalysed by xylosylprotein 4-beta-galactosyltransferase: B4GALT7 (308449257).
  (Gal)2 (GlcA)1 (GlcNAc)1 (Xyl)1 (Ser)1 => (Gal)2 (GlcA)2 (GlcNAc)1 (Xyl)1 (Ser)1. UDP-D-glucuronate + G00162 <=> UDP + G00163 (R05935, EC 2.4.1.225). Catalysed by glucuronyl/N-acetylglucosaminyl transferase EXT2: EXT2 (308444258).
  G00164 + UDP-D-glucuronate <=> G00165 + UDP (R10138, EC 2.4.1.225). Catalysed by glucuronyl/N-acetylglucosaminyl transferase EXT2: EXT2.
  G00165 + UDP-N-acetyl-D-glucosamine <=> G13062 + UDP (R10139, EC 2.4.1.224). Catalysed by glucuronyl/N-acetylglucosaminyl transferase EXT2: EXT2.

Other genes on the map:
  GLCE (308448106): heparosan-N-sulfate-glucuronate 5-epimerase [K01793; EC 5.1.3.17]
  HS3ST3A1 (308450753): [heparan sulfate]-glucosamine 3-sulfotransferase 3 [K07809; EC 2.8.2.30]
  LOC308451041 (308451041): [heparan sulfate]-glucosamine 3-sulfotransferase 3 [K07809; EC 2.8.2.30]

Name of this pathway: Glycosaminoglycan biosynthesis - heparan sulfate / heparin - Bucephala clangula (common goldeneye)
KEGG pathway bcla00534
Class: Metabolism > Glycan biosynthesis and metabolism

Heparan sulfate (HS) and heparin (Hep) are glycosaminoglycans with repeating disaccharide units that consist of alternating residues of alpha-D-glucosamine (GlcN) and uronic acid, the latter being either beta-D-glucuronic acid (GlcA) or alpha-L-iduronic acid (IdoA). In these sugar residues, sulfation modification may be performed at various positions. Structural studies show that Hep possesses a higher degree of sulfation than HS. The biosynthesis of HS/Hep occurs with the addition of the first GlcNAc residue by EXTL3 glycosyltransferase after completion of tetrasaccharide linkage region attached to serine residue of a core protein. The chain polymeraization is then catalyzed by EXT1 and EXT2 transferases. As the chain polymerizes, HS/Hep undergoes a series of modification reactions including N-deacetylation, N-sulfation, epimerization, and subsequently O-sulfation. As final products of biosynthesis, HS is present in the form of hepran sulfate proteoglycan (HSPG) whereas Hep exists as a sugar chain without a core protein. The proteoglycan families with HS, as well as CS (chondroitin sulfate), DS (dermatan sulfate), and KS (keratan sulfate), are composed of two main types depending on the subcellular locations: cell membrane and extracellular matrix. HS/Hep has been shown to bind to a variety of molecules, such as growth factors, chemokines, morphogens, and extracellular matrix components.

Modules complete in this genome:
  Glycosaminoglycan biosynthesis, heparan sulfate backbone (M00059)
